Organism: Secale cereale
Source: MapMan bin assignment (PLAZA 5.0)

Genes assigned to this bin (2):
- GWHGASIY007561
- GWHGASIY020405

MapMan bin: Amino acid metabolism > biosynthesis > glutamate family > glutamate-derived amino acids > ornithine > N-acetylglutamate synthase
Identifier: 4.1.1.1.1.1
Parent bin: Amino acid metabolism > biosynthesis > glutamate family > glutamate-derived amino acids > ornithine
